chorismate biosynthesis I

Organism: Vitis vinifera
Source: GrapeCyc enzyme list, placed on PMN pathways by enzyme name (computationally predicted pathway/genome database)

Identifier: ARO-PWY
Synonyms: aromatic amino acid biosynthesis; shikimate pathway
Pathway class: Chorismate Biosynthesis
Sub-pathways: chorismate biosynthesis from 3-dehydroquinate; 3-dehydroquinate biosynthesis I
Linked pathways: D-erythrose 4-phosphate -> pentose phosphate pathway (non-oxidative branch)
Evidence in the reference record: computational

Summary (from the reference record of this pathway):
Chorismate is an important intermediate that leads to the biosyntrhesis of several essential metabolites, including the aromatic amino acids L-phenylalanine, L-tyrosine and L-tryptophan, vitamins E and K, ubiquinone and certain siderophores [PMID 4200844, 2279393]. In this pathway, which is often referred to as the shikimate pathway, chorismate is synthesized from the central metabolite D-erythrose 4-phosphate. The pathway is found in prokaryotes (mostly bacteria) and several eukaryotes, including ascomycete fungi, apicomplexans, plants and algae [PMID 16963634]. The presence of the pathway in many parasites and pathogens, but not in metazoa, makes it a prime drug target [PMID 17348836]. The broad-spectrum systemic herbicide glyphosate, which is used to kill weeds (known best under the tradename Roundup) is an inhibitor of the enzyme 5-enolpyruvylshikimate-3-phosphate synthase (EC 2.5.1.19), which catalyzes a reaction in the pathway (the condensation of shikimate 3-phosphate and phosphoenolpyruvate to form 5-enolpyruvoyl-shikimate 3-phosphate). The organization and structure of the shikimate pathway enzymes varies between taxonomic groups [PMID 2824247], with a differential distribution of fused genes. In most prokaryotes the seven shikimate pathway enzymes are encoded as separate polypeptides. The plant enzymes (which are nucleus encoded, but assumed to function within the plastid) are also encoded as separate polypeptides, with the exception of AroD and AroE that have fused to a single bifunctional polypeptide. In contrast, all fungi, as well as the apicomplexan Toxoplasma gondii, possess a pentafunctional supergene which includes conserved domains homologous to the genes (in fusion order) AroB, AroA, AroL/K, AroD, and AroE [PMID 2825635, 14711585]. In Escherichia coli, the first reaction in the pathway is catalyzed by three separate enzymes, each of which is subject to feedback inhibition by one of the three amino acids that are synthesized from chorismate - L-phenylalanine, L-tyrosine and L-tryptophan. The enzyme subject to regulation by tryptophan (encoded by aroH) cannot be inhibited more than 60 percent, ensuring that sufficient enzymatic activity is present to permit synthesis of the other four metabolites synthesized from chorismate even in the presence of all three amino acids.

Reaction steps:
[3-dehydroquinate biosynthesis I]
1. phosphoenolpyruvate + D-erythrose 4-phosphate + H2O => 3-deoxy-D-arabino-heptulosonate 7-phosphate + phosphate (EC 2.5.1.54; DAHPSYN-RXN)
   enzyme: 3-deoxy-7-phosphoheptulonate synthase, encoded by Vitvi18g00436, Vitvi07g03049, Vitvi13g04616
2. 3-deoxy-D-arabino-heptulosonate 7-phosphate => 3-dehydroquinate + phosphate (EC 4.2.3.4; 3-DEHYDROQUINATE-SYNTHASE-RXN)
   enzyme: 3-dehydroquinate synthase, encoded by Vitvi04g01492
[chorismate biosynthesis from 3-dehydroquinate]
3. 3-dehydroquinate => H2O + 3-dehydroshikimate (EC 4.2.1.10; 3-DEHYDROQUINATE-DEHYDRATASE-RXN)
   enzyme: 3-dehydroquinate dehydratase, encoded by Vitvi05g00364
4. H+ + 3-dehydroshikimate + NADPH => shikimate + NADP+ (EC 1.1.1.25; SHIKIMATE-5-DEHYDROGENASE-RXN)
   enzyme: shikimate dehydrogenase, encoded by Vitvi14g00338, Vitvi14g00339, Vitvi14g00340, Vitvi05g00364
5. shikimate + ATP => H+ + shikimate 3-phosphate + ADP (EC 2.7.1.71; SHIKIMATE-KINASE-RXN)
   enzyme: shikimate kinase, encoded by Vitvi07g01835, Vitvi18g01517
6. shikimate 3-phosphate + phosphoenolpyruvate => 5-enolpyruvoyl-shikimate 3-phosphate + phosphate (EC 2.5.1.19; 2.5.1.19-RXN)
   enzyme: 3-phosphoshikimate 1-carboxyvinyltransferase, encoded by Vitvi15g01490, Vitvi15g01491
7. 5-enolpyruvoyl-shikimate 3-phosphate => phosphate + chorismate (EC 4.2.3.5; CHORISMATE-SYNTHASE-RXN)
   enzyme: chorismate synthase, encoded by Vitvi13g00597, Vitvi06g00293

Genes (14): Vitvi18g00436, Vitvi07g03049, Vitvi13g04616, Vitvi04g01492, Vitvi05g00364, Vitvi14g00338, Vitvi14g00339, Vitvi14g00340, Vitvi07g01835, Vitvi18g01517, Vitvi15g01490, Vitvi15g01491, Vitvi13g00597, Vitvi06g00293
